# Secondary metabolism > terpenoids > carotenoid biosynthesis > xanthophylls > carotenoid hydroxylase activities > carotenoid beta-ring hydroxylase (BCH)

Organism: Lactuca sativa
Source: MapMan bin assignment (PLAZA 5.0)

Genes assigned to this bin (1):
- Lsat_1_v5_gn_9_56521

Identifier: 9.1.6.2.1.1
Parent bin: Secondary metabolism > terpenoids > carotenoid biosynthesis > xanthophylls > carotenoid hydroxylase activities
